Nicotinate and nicotinamide metabolism in Pseudactinobacillus ducreyi
Subsystem of 730.26 (emmamglass/ProbioticsAndWomensHealth), a genome-scale metabolic model of Pseudactinobacillus ducreyi. It holds 16 reactions and 15 genes.
The model file names no subsystems; reactions are grouped by the subsystem or pathway that their identifiers have in BiGG, VMH, KEGG or MetaCyc, so a group may be only a fragment of its pathway.
Identifiers like hdu:HD_1663 are KEGG genes, often of other species, which seem to stand in for this genome's matching genes.

- NAD + NADPH <-> NADH + NADP in the cytosol. Nad(P)(+) Transhydrogenase (B-Specific) (EC 1.6.1.1, 1.6.1.2, 1.6.1.3), encoded by hdu:HD_1663 or hdu:HD_1662.
- H2O + NAD -> Nicotinamide ribonucleotide + AMP + 2 H+ in the cytosol. NAD diphosphatase (EC 3.6.1.22, 3.6.1.9), encoded by hdu:HD_1468.
- H2O + Nicotinamide ribonucleotide <-> N-Ribosylnicotinamide + Phosphate in the cytosol. Nicotinamide ribonucleotide phosphohydrolase (EC 3.1.3.5), encoded by bih:BIP78_1623 or hdu:HD_0758 or hdu:HD_1029 or asi:ASU2_03130.
- ATP + N-Ribosylnicotinamide <-> ADP + H+ + Nicotinamide ribonucleotide in the cytosol. ATP:N-ribosylnicotinamide 5'-phosphotransferase (EC 2.7.1.22), encoded by apl:APL_0046.
- ATP + Nicotinamide ribonucleotide <-> NAD + PPi in the cytosol. Atp:Nicotinamide-Nucleotide Adenylyltransferase, Nucleus (EC 2.7.7.1, 2.7.7.18), encoded by apl:APL_0046 or bex:A11Q_2530.
- Phosphate + N-Ribosylnicotinamide <-> Nicotinamide + H+ + Ribose 1-phosphate in the cytosol. N-Ribosylnicotinamide:orthophosphate ribosyltransferase (EC 2.4.2.1), encoded by hdu:HD_0889.
- PRPP + Nicotinamide -> PPi + Nicotinamide ribonucleotide in the cytosol. Nicotinamide-D-Ribonucleotide:Diphosphate Phospho-Alpha-D-Ribosyltransferase (EC 2.4.2.12), encoded by hdu:HD_1447.
- Nicotinate D-ribonucleoside + Phosphate <-> H+ + Niacin + Ribose 1-phosphate in the cytosol. Nicotinate D-ribonucleoside:orthophosphate ribosyltransferase (EC 2.4.2.1), encoded by hdu:HD_0889.
- Nicotinate ribonucleotide + PPi <-> Niacin + PRPP in the cytosol. Nicotinate Phosphoribosyltransferase (EC 2.4.2.11), encoded by aaxa:NCTC10138_01451.
- ATP + NAD <-> NADP + ADP + H+ in the cytosol. Rxnbwi-19.X (EC 2.7.1.23), encoded by hdu:HD_1804.
- Iminoaspartate + Glycerone-phosphate -> Quinolinate + 2 H2O + Phosphate + H+ in the cytosol. Quinolinate Synthase (EC 2.5.1.72), encoded by saga:M5M_19155.
- Deamido-NAD + H2O <-> AMP + 2 H+ + Nicotinate ribonucleotide in the cytosol. Deamino-NAD+ nucleotidohydrolase (EC 3.6.1.22, 3.6.1.9), encoded by hdu:HD_1468.
- H2O + Nicotinate ribonucleotide -> Nicotinate D-ribonucleoside + Phosphate in the cytosol. Nicotinate D-ribonucleotide phosphohydrolase (EC 3.1.3.5), encoded by bih:BIP78_1623 or hdu:HD_0758 or hdu:HD_1029 or asi:ASU2_03130.
- ADP + H+ + Nicotinate ribonucleotide <-> ATP + Nicotinate D-ribonucleoside in the cytosol. Atp:Beta-D-Ribosylnicotinate 5-Phosphotransferase (EC 2.7.1.173, 2.7.1.22), no gene assigned.
- ATP + Nicotinate ribonucleotide -> PPi + Deamido-NAD in the cytosol. Atp:Nicotinamide-Nucleotide Adenylyltransferase, Nucleus (EC 2.7.7.1, 2.7.7.18), encoded by apl:APL_0046 or bex:A11Q_2530.
- H2O + ATP + L-Glutamine + Deamido-NAD -> NAD + PPi + AMP + L-Glutamate + 2 H+ in the cytosol. Nad(+) Synthase (Glutamine-Hydrolysing) (EC 6.3.5.1), encoded by lhk:LHK_01269.

Genes: hdu:HD_1663, hdu:HD_1662, aaxa:NCTC10138_01451, hdu:HD_1468, bih:BIP78_1623, hdu:HD_0758, hdu:HD_1029, asi:ASU2_03130, apl:APL_0046, bex:A11Q_2530, hdu:HD_0889, hdu:HD_1804, lhk:LHK_01269, saga:M5M_19155, hdu:HD_1447